Photosynthesis > photophosphorylation > photosystem I > PS-I complex > component PsaC
Allium sativum, MapMan bin assignment (PLAZA 5.0)

Identifier: 1.1.4.2.3
Parent bin: Photosynthesis > photophosphorylation > photosystem I > PS-I complex

Genes assigned to this bin (1):
- Asa0G03809
